Inositol phosphate metabolism in unclassified Bacteroides (metagenomic species pangenome msp_0293)
Subsystem of Gut microbiome atlas model msp_0293, a genome-scale metabolic model of unclassified Bacteroides (metagenomic species pangenome msp_0293). It holds 5 reactions.
The model file names no subsystems; reactions are grouped by the subsystem or pathway that their identifiers have in BiGG, VMH, KEGG or MetaCyc, so a group may be only a fragment of its pathway.

1. myo-Inositol 4-phosphate phosphahydrolase (rxn00882), EC 3.1.3.25
   H2O + Inositol 4-phosphate => Phosphate + H+ + L-Inositol  (cytosol)

2. D-myo-Inositol 1,3,4,5-tetrakisphosphate 3-phosphohydrolase (rxn02461), EC 3.1.3.62
   H2O + Inositol 1,3,4,5-tetrakisphosphate => Phosphate + H+ + Ins(1,4,5)P3  (cytosol)

3. 1-Phosphatidyl-D-myo-inositol inositolphosphohydrolase (rxn06362), EC 3.1.4.3, 4.6.1.13
   H2O + 1-Phosphatidyl-myo-inositol => Inositol 1-phosphate + 1,2-Diacyl-sn-glycerol  (cytosol)

4. myo-Inositol 1-phosphate phosphahydrolase (rxn00881), EC 3.1.3.25
   H2O + Inositol 1-phosphate => Phosphate + H+ + L-Inositol  (cytosol)

5. ATP:1-Phosphatidyl-1D-myo-inositol 4-phosphotransferase (rxn06365), EC 2.7.1.67
   ATP + 1-Phosphatidyl-myo-inositol => ADP + Phosphatidylinositol 4-phosphate  (cytosol)